C4 photosynthetic carbon assimilation cycle, NADP-ME type

Organism: Vitis vinifera
Source: GrapeCyc enzyme list, placed on PMN pathways by enzyme name (computationally predicted pathway/genome database)

Reactions in order:
1. pyruvate + phosphate + ATP <=> H+ + phosphoenolpyruvate + AMP + diphosphate (EC 2.7.9.1; PYRUVATEORTHOPHOSPHATE-DIKINASE-RXN)
   enzyme: pyruvate phosphate dikinase, encoded by Vitvi16g00846, Vitvi14g00862, Vitvi05g00387
   follows step 6, 5
2. phosphoenolpyruvate + hydrogen carbonate => phosphate + oxaloacetate (EC 4.1.1.31; PEPCARBOX-RXN)
   enzyme: phosphoenolpyruvate carboxylase, encoded by Vitvi03g04339, Vitvi19g00112, Vitvi19g04269, Vitvi19g04271, Vitvi00g04853, Vitvi12g00185, Vitvi01g00214
3. H+ + NADPH + oxaloacetate <=> (S)-malate + NADP+ (EC 1.1.1.82; MALATE-DEHYDROGENASE-NADP+-RXN)
   enzyme: malate dehydrogenase (NADP), encoded by Vitvi13g00700
4. (S)-malate => (S)-malate [out] (TRANS-RXN-374)
   no enzyme is linked to this step in the database
5. (S)-malate + NADP+ => pyruvate + CO2 + NADPH (EC 1.1.1.40; MALIC-NADP-RXN)
   enzyme: malate dehydrogenase, encoded by Vitvi07g03070, Vitvi07g04157, Vitvi03g00785, Vitvi01g02240, Vitvi08g04046, Vitvi01g04006, Vitvi14g01964, Vitvi09g00301, Vitvi03g04328, Vitvi04g00009, Vitvi13g00700, Vitvi19g00138, Vitvi10g00554, Vitvi19g01442, Vitvi00g04086, Vitvi00g04111, Vitvi11g00272, Vitvi00g04378, Vitvi00g04380, Vitvi02g01526, Vitvi15g00628, Vitvi17g00607
   follows step 3
6. pyruvate [in] => pyruvate [out] (TRANS-RXN0-570; location: inner membrane (sensu Gram-negative Bacteria))
   no enzyme is linked to this step in the database
7. hydrogen carbonate + H+ <=> CO2 + H2O (EC 4.2.1.1; RXN0-5224)
   no enzyme is linked to this step in the database

Genes (32): Vitvi16g00846, Vitvi14g00862, Vitvi05g00387, Vitvi03g04339, Vitvi19g00112, Vitvi19g04269, Vitvi19g04271, Vitvi00g04853, Vitvi12g00185, Vitvi01g00214, Vitvi13g00700, Vitvi07g03070, Vitvi07g04157, Vitvi03g00785, Vitvi01g02240, Vitvi08g04046, Vitvi01g04006, Vitvi14g01964, Vitvi09g00301, Vitvi03g04328, Vitvi04g00009, Vitvi19g00138, Vitvi10g00554, Vitvi19g01442, Vitvi00g04086, Vitvi00g04111, Vitvi11g00272, Vitvi00g04378, Vitvi00g04380, Vitvi02g01526, Vitvi15g00628, Vitvi17g00607

Identifier: PWY-241
Synonyms: PCA cycle; C4 photosynthesis
Pathway class: Photosynthesis
Expected taxonomic range: Embryophyta
Evidence in the reference record: computational

Summary (from the reference record of this pathway):
RUBISCO (ribulose bisphosphate carboxylase/oxygenase) has both carboxylase (photosynthetic CO2 fixation) and oxygenase (photorespiration) activity. The carboxylase activity requires high CO2/O2 ratio to fix CO2, whereas the oxygenase activity acts at a decreased CO2/O2 ratio. At the time of RUBISCO's first evolution, atmospheric CO2 concentration was very high and favored carboxylase activity. However, later in evolution, atmospheric O2 began to rise and RUBISCO oxygenase activity increased while carboxylase activity decreased. At current CO2 levels, photorespiration can reduce photosynthesis by more than 40%. C4 plants have evolved to response to lowered CO2 level. The C4 photosynthetic carbon assimilation cycle transports CO2 from mesophyll cells to bundle sheath cells via C4 acids and generates a much higher concentration of CO2 in the bundle sheath cells. The result is a suppression of photorespiration and the maximization of photosynthesis. There are three variations of the C4 photosynthetic carbon assimilation cycle. Here the presented one is the so-called NADP-ME (NADP-malic enzyme) variant, found in major C4 crops such as maize, sorghum, and sugar cane.
